Sphingolipid metabolism

Organism: Danio rerio
Source: Reactome R-DRE-428157; GO: sphingolipid metabolic process (GO:0006665)

Inferred computationally, by protein orthology, from the curated human pathway; names of forms and residue numbers follow that pathway's proteins.

PMID: 18165232, 12011104, 18216770, 28295942

Parent pathway: Metabolism of lipids
Contains the pathways:
- Sphingolipid catabolism
- Sphingolipid de novo biosynthesis
- Glycosphingolipid metabolism

Members (sub-pathways included) (75): A0A140LFW4, A0A286YA46, E7F890, E7FA01, F1QB82, X1WHC7, abcc1, acer1, acer2, aldh3a2b, aldh3b1, arsg, arsia, arsj, arsk, asah1b, asah2, b3gnt5a, b4galnt1b, b4galt5, b4galt6, cerk, cers1, cers2a, cers2b, cers4a, cers5, cers6, cert1a, csnk1g2b, cyb5b, degs1, degs2, enpp7.1, gal3st1a, galcb, gba1, gba2, gba3, gla, hexa, kdsr, mfsd2b, neu3.1, neu4, ormdl1, ormdl2, ormdl3, plpp1a, plpp3, ppm1la, prkd3, psap, samd8a, sgms1a, sgms2a, sgpl1, sgpp1a, smpd2b, smpd3, smpd4, spns2, sptlc1, sptlc2a, sptlc3, sptssa, sptssb, st3gal5, st6galnac5a, sumf1, sumf2, ugcg, ugt8, vapal, vapb